# Chromatin organisation > nucleosome remodeling > ISWI chromatin remodeling complexes > ISWI-CDD complex

Organism: Elaeis guineensis
Source: MapMan bin assignment (PLAZA 5.0)

Chromatin organisation > nucleosome remodeling > ISWI chromatin remodeling complexes > ISWI-CDD complex > component DDR (4):
p5.00_sc00001_p0810 p5.00_sc00027_p0116 p5.00_sc00104_p0054 p5.00_sc00136_p0032

Chromatin organisation > nucleosome remodeling > ISWI chromatin remodeling complexes > ISWI-CDD complex > component DDW (2):
p5.00_sc00034_p0029, p5.00_sc00045_p0052

Identifier: 12.4.2.4
Parent bin: Chromatin organisation > nucleosome remodeling > ISWI chromatin remodeling complexes
Child terms with annotated genes: Chromatin organisation > nucleosome remodeling > ISWI chromatin remodeling complexes > ISWI-CDD complex > component DDR (4); Chromatin organisation > nucleosome remodeling > ISWI chromatin remodeling complexes > ISWI-CDD complex > component DDW (2)
